# Chromatin organisation > histone chaperone activities > histone chaperone (NRP)

Organism: Sequoiadendron giganteum
Source: MapMan bin assignment (PLAZA 5.0)

Genes assigned to this bin (4):
SEGI_24013, SEGI_05816, SEGI_41198, SEGI_14395

Identifier: 12.2.7
Parent bin: Chromatin organisation > histone chaperone activities
